Nutrient uptake > metal homeostasis > copper > regulation > bHLH-Ib-class iron/copper homeostasis regulator
Oryza alta, MapMan bin assignment (PLAZA 5.0)

Identifier: 25.4.3.1.3
Parent bin: Nutrient uptake > metal homeostasis > copper > regulation

Genes assigned to this bin (2):
- GWHGAZTO006965
- GWHGAZTO059304
